Organism: Ruania alkalisoli RN3S43, genome GCF_014960965.1 (Actinomycetota); 3 of 12 orthologous groups of one pathway present.

- RlmL, 23S rRNA G2445 N2-methylase RlmL (COG0116; EC 2.1.1.173): IM660_RS06740 (WP_193498592.1, 350 aa)
- RlmN, 23S rRNA A2503 and tRNA A37 adenine C2-methylase RlmN (COG0820; EC 2.1.1.192): IM660_RS07535 (WP_193498726.1, 389 aa)
- RluA, 23S rRNA- or tRNA-specific pseudouridine synthase RluA (COG0564; EC 5.4.99.28;EC 5.4.99.29): IM660_RS07975 (WP_193498800.1, 308 aa)
Not found in this genome: RlmE (COG0293), RlmF (COG3129), RlmH (COG1576), RlmJ (COG2961), RlmK (COG1092), RlmM (COG2933), RlhA (COG0826), MrnC (COG1939), YhaM (COG3481)

Pathway or system: 23S rRNA modification.
